Thiamine metabolism - Mycoavidus sp. B2-EB
KEGG pathway myco00730
Organism: Mycoavidus sp. B2-EB (Prokaryotes > Bacteria > Betaproteobacteria > Mycoavidus)
The steps and any description are KEGG's general ones. This genome's genes are matched to them by orthology.
Class: Metabolism > Metabolism of cofactors and vitamins

Thiamine biosynthesis, prokaryotes, AIR (+ DXP/glycine) => TMP/TPP (module M00895, partly present):
(1) Sulfur-carrier protein => Adenylyl-[sulfur-carrier protein]. Reaction R07459. No gene is listed for this step.
(2) Adenylyl-[sulfur-carrier protein] => Thiocarboxy-[sulfur-carrier protein]. Reaction R07461. No gene is listed for this step.
(3) New starting compound: Glycine => Iminoglycine. Glycine + Oxygen <=> Iminoglycine + Hydrogen peroxide (R07463, EC 1.4.3.19). Catalysed by glycine oxidase: MPB2EB_0938.
(4) 1-Deoxy-D-xylulose 5-phosphate + Iminoglycine + Thiocarboxy-[sulfur-carrier protein] => 2-[(2R,5Z)-2-Carboxy-4-methylthiazol-5(2H)-ylidene]ethyl phosphate. 1-Deoxy-D-xylulose 5-phosphate + Iminoglycine + Thiocarboxy-[sulfur-carrier protein] <=> 2-[(2R,5Z)-2-Carboxy-4-methylthiazol-5(2H)-ylidene]ethyl phosphate + Sulfur-carrier protein + 2 H2O (R10247, EC 2.8.1.10). Catalysed by thiazole synthase: thiG (MPB2EB_0940).
(5) 2-[(2R,5Z)-2-Carboxy-4-methylthiazol-5(2H)-ylidene]ethyl phosphate => 2-(2-Carboxy-4-methylthiazol-5-yl)ethyl phosphate. Reaction R09977. No gene is listed for this step.
(6) New starting compound: Aminoimidazole ribotide => 4-Amino-2-methyl-5-(phosphooxymethyl)pyrimidine. Aminoimidazole ribotide + S-Adenosyl-L-methionine <=> 4-Amino-2-methyl-5-(phosphooxymethyl)pyrimidine + 5'-Deoxyadenosine + L-Methionine + Formate + CO (R03472, EC 4.1.99.17). Catalysed by phosphomethylpyrimidine synthase: thiC (MPB2EB_1088).
(7) 4-Amino-2-methyl-5-(phosphooxymethyl)pyrimidine => 4-Amino-5-hydroxymethyl-2-methylpyrimidine diphosphate. ATP + 4-Amino-2-methyl-5-(phosphooxymethyl)pyrimidine <=> ADP + 4-Amino-5-hydroxymethyl-2-methylpyrimidine diphosphate (R04509, EC 2.7.4.7). Catalysed by hydroxymethylpyrimidine/phosphomethylpyrimidine kinase: MPB2EB_0785.
(8) 4-Amino-5-hydroxymethyl-2-methylpyrimidine diphosphate + 2-(2-Carboxy-4-methylthiazol-5-yl)ethyl phosphate => Thiamin monophosphate. 4-Amino-5-hydroxymethyl-2-methylpyrimidine diphosphate + 2-(2-Carboxy-4-methylthiazol-5-yl)ethyl phosphate <=> Thiamin monophosphate + Diphosphate + CO2 (R10712, EC 2.5.1.3). Catalysed by thiamine-phosphate pyrophosphorylase: thiE (MPB2EB_0941).
(9) Thiamin monophosphate => Thiamin diphosphate. ATP + Thiamin monophosphate <=> ADP + Thiamin diphosphate (R00617, EC 2.7.4.16). Catalysed by thiamine-monophosphate kinase: thiL (MPB2EB_0113).

Thiamine salvage pathway, HMP/HET => TMP (module M00899, partly present):
(1) 5-(2-Hydroxyethyl)-4-methylthiazole => 4-Methyl-5-(2-phosphooxyethyl)thiazole. Reaction R04448. No gene is listed for this step.
(2) New starting compound: 4-Amino-5-hydroxymethyl-2-methylpyrimidine => 4-Amino-2-methyl-5-(phosphooxymethyl)pyrimidine. ATP + 4-Amino-5-hydroxymethyl-2-methylpyrimidine <=> ADP + 4-Amino-2-methyl-5-(phosphooxymethyl)pyrimidine (R03471, EC 2.7.1.49). Catalysed by hydroxymethylpyrimidine/phosphomethylpyrimidine kinase: MPB2EB_0785.
(3) 4-Amino-2-methyl-5-(phosphooxymethyl)pyrimidine => 4-Amino-5-hydroxymethyl-2-methylpyrimidine diphosphate. Reaction R04509 (MPB2EB_0785), as in step 7 of module M00895.
(4) 4-Amino-5-hydroxymethyl-2-methylpyrimidine diphosphate + 4-Methyl-5-(2-phosphooxyethyl)thiazole => Thiamin monophosphate. 4-Amino-5-hydroxymethyl-2-methylpyrimidine diphosphate + 4-Methyl-5-(2-phosphooxyethyl)thiazole <=> Diphosphate + Thiamin monophosphate (R03223, EC 2.5.1.3). Catalysed by thiamine-phosphate pyrophosphorylase: thiE.

Further reactions:
- Thiamin monophosphate => Thiamine. Thiamin monophosphate + H2O <=> Thiamine + Orthophosphate (R02135, EC 3.1.3.100). Catalysed by ribosome biogenesis GTPase / thiamine phosphate phosphatase: rsgA (MPB2EB_0668).
- Thiamin diphosphate => Thiamin monophosphate. Thiamin diphosphate + H2O <=> Thiamin monophosphate + Orthophosphate (R00615, EC 3.6.1.-). Catalysed by ribosome biogenesis GTPase / thiamine phosphate phosphatase: rsgA.
- Thiamin diphosphate => Thiamin triphosphate. Thiamin diphosphate + ADP <=> Thiamin triphosphate + AMP (R11319, EC 2.7.4.3). Catalysed by adenylate kinase: adk (MPB2EB_1531).
- D-Glyceraldehyde 3-phosphate + Pyruvate => 1-Deoxy-D-xylulose 5-phosphate. Pyruvate + D-Glyceraldehyde 3-phosphate <=> 1-Deoxy-D-xylulose 5-phosphate + CO2 (R05636, EC 2.2.1.7). Catalysed by 1-deoxy-D-xylulose-5-phosphate synthase: dxs (MPB2EB_0935).
- [Enzyme]-cysteine + L-Cysteine => [Enzyme]-S-sulfanylcysteine. [Enzyme]-cysteine + L-Cysteine <=> [Enzyme]-S-sulfanylcysteine + L-Alanine (R07460, EC 2.8.1.7). Catalysed by cysteine desulfurase: iscS (MPB2EB_0862).
